A KEGG organism pathway
Organism: Pandoraea pulmonicola (Prokaryotes > Bacteria > Betaproteobacteria > Pandoraea)
Derived from the reference map by orthology, which does not show that the pathway is active here.

Interactions and regulation (reference wiring, genes placed by orthology):
- Key: -> activation, -| inhibition, => induced expression, =| repressed expression, --- binding, -+- dissociation, ..> indirect effect, -/- lost interaction, ... state change.
- RO07_08790 [ampC] -| beta-Lactam antibiotics
- beta-Lactam antibiotics -| RO07_06700 [mrcA]/RO07_23150 [mrcA]; RO07_09300 [mrdA]; RO07_01015 [ftsI]/RO07_05635 [ftsI]; the complex of RO07_01705 [acrB]/RO07_02345 [mexY] + RO07_01710 [acrA]/RO07_02350 [mexX] + RO07_04765 [tolC]/RO07_02340 [oprM]/RO07_01700 [oprM]
- beta-Lactam antibiotics -> RO07_09675 [ampG] (indirect effect)
- RO07_09675 [ampG] -> RO07_04110 [nagZ] (indirect effect)
- RO07_02765 [blaOXA-62] -| beta-Lactam antibiotics

Genes:
- RO07_09675: AmpG family muropeptide MFS transporter [K08218]
- RO07_04110: beta-N-acetylhexosaminidase [K01207; EC 3.2.1.52]
- RO07_08790: class C beta-lactamase [K01467; EC 3.5.2.6]
- RO07_02350: efflux transporter periplasmic adaptor subunit [K18094]
- RO07_02345: multidrug efflux RND transporter permease [K18095]
- RO07_01710: efflux transporter periplasmic adaptor subunit [K03585]
- RO07_01705: multidrug efflux RND transporter permease [K18138]
- RO07_02340: multidrug transporter [K18139]
- RO07_01700: multidrug transporter [K18139]
- RO07_04765: hypothetical protein [K12340]
- RO07_06700: penicillin-binding protein [K05366; EC 2.4.99.28, 3.4.16.4]
- RO07_23150: penicillin-binding protein [K05366; EC 2.4.99.28, 3.4.16.4]
- RO07_09300: penicillin-binding protein 2 [K05515; EC 3.4.16.4]
- RO07_01015: cell division protein [K03587; EC 3.4.16.4]
- RO07_05635: cell division protein [K03587; EC 3.4.16.4]
- RO07_02765: OXA-62 family carbapenem-hydrolyzing class D beta-lactamase [K19211; EC 3.5.2.6]

The pathway described above: beta-Lactam resistance - Pandoraea pulmonicola
KEGG pathway ppul01501
Class: Human Diseases > Drug resistance: antimicrobial

The beta-lactam antibiotics are the most widely used group of antibiotics, which exert their effect by interfering with the structural crosslinking of peptidoglycans in bacterial cell walls. Over the past decades, a rapid increase in the number of beta-lactam-resistant clinical isolates is observed. Bacterial resistance to beta-lactam antibiotics can be achieved by any of the following strategies: producing inactivating enzymes called beta-lactamases, altering the beta-lactam targets of penicillin-binding proteins (PBPs), reducing transport of beta-lactams into the periplasmic space via changes in porins, and using the mechanisms for exclusion of beta-lactams by way of efflux pumps. Resistance may result from intrinsic properties of organisms, through gene mutations, and through plasmid- and transposon-specified genes.

Modules complete in this genome:
- Carbapenem resistance (M00851)
